Organism: Citrus clementina
Source: MapMan bin assignment (PLAZA 5.0)

Genes assigned to this bin (3):
- LOC18042919 (cryptochrome-1)
- LOC18033469 (cryptochrome-1)
- LOC18053935 (cryptochrome DASH, chloroplastic/mitochondrial)

MapMan bin: External stimuli response > light > UV-A/blue light > cryptochrome-mediated photoperception > cryptochrome photoreceptor (CRY)
Identifier: 26.1.2.1.1
Parent bin: External stimuli response > light > UV-A/blue light > cryptochrome-mediated photoperception
